Peroxisome - Xenorhabdus griffiniae
KEGG pathway xgr04146
Organism: Xenorhabdus griffiniae (Prokaryotes > Bacteria > Enterobacteria > Xenorhabdus)
The steps and any description are KEGG's general ones. This genome's genes are matched to them by orthology.
Only part of this genome's gene assignments is listed here.
Class: Cellular Processes > Transport and catabolism

Peroxisomes are essential organelles that play a key role in redox signalling and lipid homeostasis. They contribute to many crucial metabolic processes such as fatty acid oxidation, biosynthesis of ether lipids and free radical detoxification. The biogenesis of peroxisomes starts with the early peroxins PEX3, PEX16 and PEX19 and proceeds via several steps. The import of membrane proteins into peroxisomes needs PEX19 for recognition, targeting and insertion via docking at PEX3. Matrix proteins in the cytosol are recognized by peroxisomal targeting signals (PTS) and transported to the docking complex at the peroxisomal membrane. Peroxisomes' deficiencies lead to severe and often fatal inherited peroxisomal disorders (PD). PDs are usually classified in two groups. The first group is disorders of peroxisome biogenesis which include Zellweger syndrome, and the second group is single peroxisomal enzyme deficiencies.

[Genes]
- icd (QL128_07785): NADP-dependent isocitrate dehydrogenase [K00031; EC 1.1.1.42]
- QL128_04095: long-chain fatty acid--CoA ligase [K01897; EC 6.2.1.3]
- fadD (QL128_10725): long-chain-fatty-acid--CoA ligase FadD [K01897; EC 6.2.1.3]
- nudC (QL128_01815): NAD(+) diphosphatase [K03426; EC 3.6.1.22]
- sodA (QL128_00230): superoxide dismutase [Mn] [K04564; EC 1.15.1.1]
- sodB (QL128_09415): superoxide dismutase [Fe] [K04564; EC 1.15.1.1]
